Nutrient uptake > nitrogen assimilation > ammonium assimilation
Manihot esculenta, MapMan bin assignment (MapMan store resource 540)

Identifier: 25.1.4
Parent bin: Nutrient uptake > nitrogen assimilation
Child terms with annotated genes: Nutrient uptake > nitrogen assimilation > ammonium assimilation > glutamine synthetase activities (4); Nutrient uptake > nitrogen assimilation > ammonium assimilation > glutamate synthase activities (2)

Nutrient uptake > nitrogen assimilation > ammonium assimilation > glutamine synthetase activities (4):
LOC110602694 LOC110614029 LOC110599891 LOC110611845

Nutrient uptake > nitrogen assimilation > ammonium assimilation > glutamate synthase activities (2):
LOC110617349, LOC110622961
